Organism: Camptotheca acuminata
Source: CacuminataCyc enzyme list, placed on PMN pathways by enzyme name (computationally predicted pathway/genome database)

Reaction steps:
1. 2 geranylgeranyl diphosphate => prephytoene diphosphate + diphosphate (EC 2.5.1.32)
   no enzyme is linked to this step in the database
2. prephytoene diphosphate => 15-cis-phytoene + diphosphate (EC 2.5.1.32)
   no enzyme is linked to this step in the database
3. 15-cis-phytoene + a plastoquinone => 15,9'-di-cis-phytofluene + a plastoquinol
   enzyme: 15-cis phytoene desaturase, encoded by CACGENE18070, CACGENE00881
4. 15,9'-di-cis-phytofluene + a plastoquinone => 9,15,9'-tri-cis-ζ-carotene + a plastoquinol
   enzyme: 15-cis phytoene desaturase, encoded by CACGENE18070, CACGENE00881
5. 9,15,9'-tri-cis-ζ-carotene <=> 9,9'-di-cis-ζ-carotene (EC 5.2.1.12; spontaneous)
   enzyme: zeta-carotene isomerase, encoded by CACGENE12592
6. 9,9'-di-cis-ζ-carotene + an electron-transfer quinone => 7,9,9'-cis-neurosporene + an electron-transfer quinol
   no enzyme is linked to this step in the database
7. 7,9,9'-cis-neurosporene + an electron-transfer quinone => prolycopene + an electron-transfer quinol
   no enzyme is linked to this step in the database
8. prolycopene => all-trans-lycopene (EC 5.2.1.13)
   enzyme: prolycopene isomerase, encoded by CACGENE08864, CACGENE04967

Genes (5): CACGENE18070, CACGENE00881, CACGENE12592, CACGENE08864, CACGENE04967

Pathway name: trans-lycopene biosynthesis II (oxygenic phototrophs and green sulfur bacteria)

Identifier: PWY-6475
Pathway class: Lycopene Biosynthesis
Part of: superpathway of carotenoid biosynthesis in plants
Linked pathways: geranylgeranyl diphosphate -> geranylgeranyl diphosphate biosynthesis
Evidence in the reference record: computational

Summary (from the reference record of this pathway):
General Background all-trans-lycopene is a bright red carotenoid pigment and phytochemical found in many photosynthetic organisms. Its name is derived from the name of the tomato plant, Solanum lycopersicum, in which it is found in large amounts. all-trans-lycopene is an important intermediate in the biosynthesis of many carotenoids, which are responsible for pigmentation, photosynthesis, and photo-protection in plants, algae, and other photosynthetic organisms. About This Pathway The first committed step of carotenoid biosynthesis is that of the formation of 15-cis-phytoene from all-trans-geranyl-geranyl diphosphate. This conversion is in fact a two-step reaction catalyzed by the enzyme phytoene synthase. Bacteria and plants differ in their conversion of 15-cis-phytoene to all-trans-lycopene. This pathway describes the pathway found in plant and cyanobacteria, while the bacterial pathway is described in trans-lycopene biosynthesis I (bacteria). The first committed step of carotenoid biosynthesis is that of the formation of 15-cis-phytoene from all-trans-geranyl-geranyl diphosphate. This conversion is in fact a two-step reaction catalyzed by the enzyme phytoene synthase. In plants 15-cis-phytoene then undergoes a series of four desaturation reactions leading to the formation of all-trans-lycopene via 9,15,9'-tri-cis-ζ-carotene, 9,9'-di-cis-ζ-carotene and prolycopene. To catalyze this transofrmation, plants and cyanobacteria require two phylogenetically related desaturases and two isomerases, encoded by PDS, Z-ISO, ZDS and CRTISO. The first desaturase, phytoene desaturase (PDS), removes two hydrogens and introduces trans double bonds at 11 and 11', along with a cis bond at the 9 and 9' double bond positions, producing 9,15,9'-tri-cis-ζ-carotene which is isomerized at the 15-cis double bond to 9,9'-di-cis-ζ-carotene by ζ-carotene isomerase (Z-ISO). The downstream steps in the pathway are still under investigation. In one proposed route for all-trans-lycopene formation, the second desaturase, ζ-carotene desaturase (ZDS), removes two hydrogens and introduces cis double bonds at the 7 and 7' positions, leading to formation of conjugated cis double bonds at 7,9 and 7', 9'. Finally, the second isomerase, carotene isomerase (CRTISO), isomerizes the cis double bonds at 7,9 and 7', 9', producing all-trans-lycopene [PMID 18948076, 20335404]. The accumulation of prolycopene in tangerine tomato mutants [PMID 15557094], as well as the biochemical activities tested for CRTISO and ZDS support the existence of this branch of the pathway [PMID 18948076, 15557094]. However, in vitro enzymatic assays reveal that carotene isomerase (CRTISO) can also act directly on 7,9,9'-cis-neurosporene indicating that an isomerization of this intermediate might precede the second desaturation. If this is the case, then the following reaction from 9'-cis-neurosporene to 7',9'-cis-lycopene would be expected to be catalyzed by a ZDS enzyme. The final proposed step in this pathway has not been experimentally verified but researchers hypothesize that CRTISO would catalyze this alternate reaction that leads to the production of all-trans-lycopene [PMID 15557094]. Additional assays revealed that plants use oxidized plastoquinones as electron acceptors in the desaturation sequence. Further research will be required to determine whether different plant species use one or more of these alternative routes for producing all-trans-lycopene in vivo.
